Organism: Arabidopsis thaliana
Source: MapMan bin assignment (Mercator4 X4, Ensembl Plants 39)

Genes assigned to this bin (7):
- AT1G14010 (emp24/gp25L/p24 family/GOLD family protein)
- AT1G57620 (emp24/gp25L/p24 family/GOLD family protein)
- AT1G69460 (emp24/gp25L/p24 family/GOLD family protein)
- AT2G03040 (emp24/gp25L/p24 family/GOLD family protein)
- AT2G03290 (emp24/gp25L/p24 family/GOLD family protein)
- AT3G10780 (emp24/gp25L/p24 family/GOLD family protein)
- AT3G29070 (emp24/gp25L/p24 family/GOLD family protein)

MapMan bin: Vesicle trafficking > Coat protein I (COPI) coatomer machinery > trafficking regulation > p24-delta regulator protein
Identifier: 22.3.5.2
Parent bin: Vesicle trafficking > Coat protein I (COPI) coatomer machinery > trafficking regulation
